Pathway: Pantothenate and CoA biosynthesis - Planctopirus limnophila
KEGG pathway plm00770
Organism: Planctopirus limnophila (Prokaryotes > Bacteria > Planctomycetota > Planctopirus)
Genes are placed on KEGG's reference pathway by orthology. The organism may not use every step.
Class: Metabolism > Metabolism of cofactors and vitamins

Pantothenate biosynthesis, valine/L-aspartate => pantothenate (module M00119, complete in this genome)
Step 1: L-Valine <=> 3-Methyl-2-oxobutanoic acid. L-Valine + 2-Oxoglutarate <=> 3-Methyl-2-oxobutanoic acid + L-Glutamate (R01214, EC 2.6.1.42). Catalysed by branched-chain amino acid aminotransferase: Plim_1939, Plim_3544.
Step 2: 3-Methyl-2-oxobutanoic acid => 2-Dehydropantoate. 5,10-Methylenetetrahydrofolate + 3-Methyl-2-oxobutanoic acid + H2O <=> Tetrahydrofolate + 2-Dehydropantoate (R01226, EC 2.1.2.11). Catalysed by 3-methyl-2-oxobutanoate hydroxymethyltransferase: Plim_1631.
Step 3: 2-Dehydropantoate <=> (R)-Pantoate. (R)-Pantoate + NADP+ <=> 2-Dehydropantoate + NADPH + H+ (R02472, EC 1.1.1.169). Catalysed by 2-dehydropantoate 2-reductase: Plim_2980.
Step 4: New starting compound: L-Aspartate => beta-Alanine. L-Aspartate <=> beta-Alanine + CO2 (R00489, EC 4.1.1.11). Catalysed by aspartate 1-decarboxylase: Plim_4106.
Step 5: (R)-Pantoate + beta-Alanine => Pantothenate. ATP + (R)-Pantoate + beta-Alanine <=> AMP + Diphosphate + Pantothenate (R02473, EC 6.3.2.1). Catalysed by pantoate--beta-alanine ligase: Plim_2254.

Coenzyme A biosynthesis, pantothenate => CoA (module M00120, partly present)
Step 1: Pantothenate => D-4'-Phosphopantothenate. ATP + Pantothenate <=> ADP + D-4'-Phosphopantothenate (R03018, EC 2.7.1.33). Catalysed by type III pantothenate kinase: Plim_3950.
Step 2: D-4'-Phosphopantothenate => (R)-4'-Phosphopantothenoyl-L-cysteine. Reaction R04230 or R04231. No gene is listed for this step.
Step 3: (R)-4'-Phosphopantothenoyl-L-cysteine => Pantetheine 4'-phosphate. Reaction R03269. No gene is listed for this step.
Step 4: Pantetheine 4'-phosphate <=> Dephospho-CoA. ATP + Pantetheine 4'-phosphate <=> Diphosphate + Dephospho-CoA (R03035, EC 2.7.7.3). Catalysed by pantetheine-phosphate adenylyltransferase: Plim_1290.
Step 5: Dephospho-CoA => CoA. ATP + Dephospho-CoA <=> ADP + CoA (R00130, EC 2.7.1.24). Catalysed by dephospho-CoA kinase: Plim_3598.

Further reactions
  3-Aminopropanal => beta-Alanine. 3-Aminopropanal + NAD+ + H2O <=> beta-Alanine + NADH + H+ (R00904, EC 1.2.1.3). Catalysed by aldehyde dehydrogenase (NAD+): Plim_1868.
  Pantetheine 4'-phosphate <=> Dephospho-CoA. Dephospho-CoA + H2O <=> Pantetheine 4'-phosphate + AMP (R03036, EC 3.6.1.9). Catalysed by nucleoside triphosphate diphosphatase: Plim_1357.
  CoA + Apo-[acyl-carrier protein] => Acyl-carrier protein + Adenosine 3',5'-bisphosphate. CoA + Apo-[acyl-carrier protein] <=> Adenosine 3',5'-bisphosphate + Acyl-carrier protein (R01625, EC 2.7.8.7, 2.7.8.-). Catalysed by holo-[acyl-carrier protein] synthase: Plim_1572; 4'-phosphopantetheinyl transferase: Plim_1673, Plim_2984.
  Pyruvate => (S)-2-Acetolactate. (S)-2-Acetolactate + CO2 <=> 2 Pyruvate (R00226, EC 2.2.1.6). Catalysed by acetolactate synthase I/II/III large subunit: Plim_1406; acetolactate synthase I/III small subunit: Plim_1192.
  (S)-2-Acetolactate => (R)-2,3-Dihydroxy-3-methylbutanoate. (R)-2,3-Dihydroxy-3-methylbutanoate + NADP+ <=> (S)-2-Acetolactate + NADPH + H+ (R04439, EC 1.1.1.86). Catalysed by ketol-acid reductoisomerase: Plim_1193.
  (R)-2,3-Dihydroxy-3-methylbutanoate => 3-Methyl-2-oxobutanoic acid. (R)-2,3-Dihydroxy-3-methylbutanoate <=> 3-Methyl-2-oxobutanoic acid + H2O (R04441, EC 4.2.1.9). Catalysed by dihydroxy-acid dehydratase: Plim_3236.
  Pantetheine => Pantetheine 4'-phosphate. ATP + Pantetheine <=> ADP + Pantetheine 4'-phosphate (R02971, EC 2.7.1.33). Catalysed by type III pantothenate kinase: Plim_3950.
  N-((R)-Pantothenoyl)-L-cysteine => (R)-4'-Phosphopantothenoyl-L-cysteine. ATP + N-((R)-Pantothenoyl)-L-cysteine <=> ADP + (R)-4'-Phosphopantothenoyl-L-cysteine (R04391, EC 2.7.1.33). Catalysed by type III pantothenate kinase: Plim_3950.

Modules complete in this genome
  Valine/isoleucine biosynthesis, pyruvate => valine / 2-oxobutanoate => isoleucine (M00019)
  Pantothenate biosynthesis, valine/L-aspartate => pantothenate (M00119)
